Cell wall organisation > hemicellulose > xylan > modification and degradation > glucuronoxylan 4-O-methyltransferase
Tarenaya hassleriana, MapMan bin assignment (PLAZA 5.0)

Identifier: 21.2.2.2.3
Parent bin: Cell wall organisation > hemicellulose > xylan > modification and degradation

Genes assigned to this bin (3):
- THA.LOC104813370
- THA.LOC104815885
- THA.LOC104816829
